Nucleotide salvage pathway in Aspergillus oryzae
Subsystem of Aory_draft (panAsp-GEM), a genome-scale metabolic model of Aspergillus oryzae. It holds 67 reactions and 18 genes.

reaction | equation | compartment | EC | gene rule | PMID
S-methyl-5-thioadenosine phosphorylase | deoxyinosine + phosphate ⇌ 2-deoxyribose 1-phosphate + hypoxanthine | cytosol | 2.4.2.1 | AO090009000554 | -
S-methyl-5-thioadenosine phosphorylase | deoxyadenosine + phosphate ⇌ adenine + 2-deoxyribose 1-phosphate | cytosol | 2.4.2.1 | AO090009000554 | -
Adenine phosphoribosyltransferase | adenine + 5-phospho-alpha-D-ribose 1-diphosphate → AMP + diphosphate | cytosol | 2.4.2.7 | AO090003001500 | -
S-methyl-5-thioadenosine phosphorylase | adenine + D-ribose 1-phosphate ⇌ adenosine + phosphate | cytosol | 2.4.2.1 | AO090009000554 | -
Adenosine deaminase | adenosine → inosine + NH3 | cytosol | 3.5.4.4 | AO090001000484 | -
S-methyl-5-thioadenosine phosphorylase | hypoxanthine + D-ribose 1-phosphate ⇌ inosine + phosphate | cytosol | 2.4.2.1 | AO090009000554 | -
Adenosine kinase | ATP + inosine → ADP + IMP | cytosol | 2.7.1.73 | AO090001000329 | -
5-nucleotidase | IMP → inosine + phosphate | cytosol | 3.1.3.5 | AO090020000210 | -
Adenosine deaminase | adenosine → inosine + NH3 | cytosol | 3.5.4.4 | AO090103000338 | -
Adenosine deaminase | adenosine → inosine + NH3 | cytosol | 3.5.4.4 | AO090026000149 | -
Purine nucleosidase | adenosine → adenine + D-ribose | cytosol | 3.2.2.1 | AO090023000621 | -
Adenosine deaminase | adenine → hypoxanthine + NH3 | cytosol | 3.5.4.2 | AO090001000484 | -
Xanthine-guanine phosphoribosyltransferase | hypoxanthine + 5-phospho-alpha-D-ribose 1-diphosphate → IMP + diphosphate | cytosol | 2.4.2.8 | AO090003001400 | -
Adenosine kinase | adenosine + ATP → ADP + AMP | cytosol | 2.7.1.20 | AO090001000329 | -
S-methyl-5-thioadenosine phosphorylase | deoxyguanosine + phosphate ⇌ 2-deoxyribose 1-phosphate + guanine | cytosol | 2.4.2.1 | AO090009000554 | -
S-methyl-5-thioadenosine phosphorylase | guanosine + phosphate ⇌ guanine + D-ribose 1-phosphate | cytosol | 2.4.2.1 | AO090009000554 | -
Xanthine-guanine phosphoribosyltransferase | guanine + 5-phospho-alpha-D-ribose 1-diphosphate → GMP + diphosphate | cytosol | 2.4.2.8 | AO090003001400 | -
5-nucleotidase | GMP → guanosine + phosphate | cytosol | 3.1.3.5 | AO090020000210 | -
Purine nucleosidase | guanosine → guanine + D-ribose | cytosol | 3.2.2.1 | AO090023000621 | -
Adenosine kinase | ATP + guanosine → ADP + GMP | cytosol | 2.7.1.73 | AO090001000329 | -
S-methyl-5-thioadenosine phosphorylase | D-ribose 1-phosphate + xanthine ⇌ phosphate + xanthosine | cytosol | 2.4.2.1 | AO090009000554 | -
Xanthine-guanine phosphoribosyltransferase | 5-phospho-alpha-D-ribose 1-diphosphate + xanthine → diphosphate + xanthosine 5'-phosphate | cytosol | 2.4.2.22 | AO090003001400 | -
5-nucleotidase | xanthosine 5'-phosphate → phosphate + xanthosine | cytosol | 3.1.3.5 | AO090020000210 | -
Adenylate kinase | AMP + ATP ⇌ 2 ADP | cytosol | 2.7.4.3 | AO090005000003 | -
Adenylate kinase | AMP + GTP ⇌ ADP + GDP | cytosol | 2.7.4.3 | AO090005000003 | -
Adenylate kinase | AMP + ATP ⇌ 2 ADP | mitochondrion | 2.7.4.3 | AO090005000146 | -
Adenylate kinase | AMP + GTP ⇌ ADP + GDP | mitochondrion | 2.7.4.3 | AO090005000146 | -
Adenylate kinase | AMP + ITP ⇌ ADP + IDP | mitochondrion | 2.7.4.3 | AO090005000146 | -
Nucleoside diphosphate kinase | ATP + UDP ⇌ ADP + UTP | cytosol | 2.7.4.6 | AO090005001108 | -
Ribonucleoside-triphosphate reductase | thioredoxin dithiol + UTP → dUTP + thioredoxin disulfide | cytosol | 1.17.4.2 | AO090103000138 | -
Nucleoside diphosphate kinase | ATP + dUDP ⇌ ADP + dUTP | cytosol | 2.7.4.6 | AO090005001108 | -
Nucleoside diphosphate kinase | ATP + GDP ⇌ ADP + GTP | cytosol | 2.7.4.6 | AO090005001108 | -
Adenylate kinase | ATP + dAMP ⇌ ADP + dADP | cytosol | 2.7.4.11 | AO090005000003 | -
Nucleoside diphosphate kinase | ATP + dADP ⇌ ADP + dATP | cytosol | 2.7.4.6 | AO090005001108 | -
Adenylate kinase | ATP + dAMP ⇌ ADP + dADP | cytosol | 2.7.4.11 | AO090005000146 | -
Adenylate kinase | AMP + ATP ⇌ 2 ADP | cytosol | 2.7.4.3 | AO090005000003 | -
Adenylate kinase | AMP + ATP ⇌ 2 ADP | cytosol | 2.7.4.3 | AO090005000146 | -
Pyrimidine-5-nucleotide nucleosidase | CMP → cytosine + D-ribose 5-phosphate | cytosol | 3.2.2.10 | - | -
5-nucleotidase | dUMP → deoxyuridine + phosphate | cytosol | 3.1.3.5 | AO090020000210 | -
5-nucleotidase | dTMP → thymidine + phosphate | cytosol | 3.1.3.5 | AO090020000210 | -
5-nucleotidase | dAMP → deoxyadenosine + phosphate | cytosol | 3.1.3.5 | AO090020000210 | -
5-nucleotidase | dGMP → deoxyguanosine + phosphate | cytosol | 3.1.3.5 | AO090020000210 | -
5-nucleotidase | dCMP → deoxycytidine + phosphate | cytosol | 3.1.3.5 | AO090020000210 | -
5-nucleotidase | CMP → cytidine + phosphate | cytosol | 3.1.3.5 | AO090020000210 | -
5-nucleotidase | AMP → adenosine + phosphate | cytosol | 3.1.3.5 | AO090020000210 | -
Ribonucleoside-diphosphate reductase | ADP + thioredoxin dithiol → dADP + thioredoxin disulfide | cytosol | 1.17.4.1 | AO090005001490 | -
Ribonucleoside-diphosphate reductase | GDP + thioredoxin dithiol → dGDP + thioredoxin disulfide | cytosol | 1.17.4.1 | AO090005001490 | -
Nucleoside diphosphate kinase | ATP + dGDP ⇌ ADP + dGTP | cytosol | 2.7.4.6 | AO090005001108 | -
Ribonucleoside-diphosphate reductase | thioredoxin dithiol + UDP → dUDP + thioredoxin disulfide | cytosol | 1.17.4.1 | AO090005001490 | -
Ribonucleoside-triphosphate reductase | ATP + thioredoxin dithiol → dATP + thioredoxin disulfide | cytosol | 1.17.4.2 | AO090103000138 | -
Ribonucleoside-triphosphate reductase | GTP + thioredoxin dithiol → dGTP + thioredoxin disulfide | cytosol | 1.17.4.2 | AO090103000138 | -
Nucleoside diphosphatase | H2O + UDP → phosphate + UMP | cytosol | 3.6.1.6 | AO090020000389 | -
5-nucleotidase | UMP → phosphate + uridine | cytosol | 3.1.3.5 | AO090020000210 | -
Uridylate kinase | ATP + UMP ⇌ ADP + UDP | cytosol | 2.7.4.14 | AO090005000300 | -
Nucleoside diphosphatase | H2O + UDP → phosphate + UMP | cytosol | 3.6.1.6 | AO090011000044 | -
Nucleoside diphosphatase | GDP + H2O → GMP + phosphate | cytosol | 3.6.1.6 | AO090020000389 | -
Nucleoside diphosphatase | GDP + H2O → GMP + phosphate | cytosol | 3.6.1.6 | AO090011000044 | -
Thymidylate kinase | ATP + dTMP ⇌ ADP + dTDP | cytosol | 2.7.4.9 | AO090005000604 | -
Nucleoside diphosphate kinase | ATP + dTDP ⇌ ADP + dTTP | cytosol | 2.7.4.6 | AO090005001108 | -
Uridylate kinase | ATP + dCMP ⇌ ADP + dCDP | cytosol | 2.7.4.14 | AO090005000300 | -
Nucleoside diphosphate kinase | ATP + dCDP ⇌ ADP + dCTP | cytosol | 2.7.4.6 | AO090005001108 | -
Uridylate kinase | ATP + CMP ⇌ ADP + CDP | cytosol | 2.7.4.14 | AO090005000300 | -
Nucleoside diphosphate kinase | ATP + CDP ⇌ ADP + CTP | cytosol | 2.7.4.6 | AO090005001108 | -
Ribonucleoside-triphosphate reductase | CTP + thioredoxin dithiol → dCTP + thioredoxin disulfide | cytosol | 1.17.4.2 | AO090103000138 | -
Ribonucleoside-diphosphate reductase | CDP + thioredoxin dithiol → dCDP + thioredoxin disulfide | cytosol | 1.17.4.1 | AO090005001490 | -
Adenylate kinase | AMP + ITP ⇌ ADP + IDP | cytosol | 2.7.4.3 | AO090005000003 | -
Nucleoside diphosphate kinase | ATP + IDP ⇌ ADP + ITP | cytosol | 2.7.4.6 | AO090005001108 | -